Pathway: Aminoacyl-tRNA biosynthesis - Aquipluma nitroreducens
KEGG pathway anf00970
Organism: Aquipluma nitroreducens (Prokaryotes > Bacteria > Bacteroidota > Aquipluma)
Projected from a reference pathway through KEGG orthologs, so not all of it need apply to this organism.
Class: Genetic Information Processing > Translation

[Reactions]
  L-Tyrosine => L-Tyrosyl-tRNA(Tyr). ATP + L-Tyrosine + tRNA(Tyr) <=> AMP + Diphosphate + L-Tyrosyl-tRNA(Tyr) (R02918, EC 6.1.1.1). Catalysed by tyrosyl-tRNA synthetase: AQPE_2496.
  L-Alanine => L-Alanyl-tRNA. ATP + L-Alanine + tRNA(Ala) <=> AMP + Diphosphate + L-Alanyl-tRNA (R03038, EC 6.1.1.7). Catalysed by alanyl-tRNA synthetase: AQPE_3396.
  L-Arginine => L-Arginyl-tRNA(Arg). ATP + L-Arginine + tRNA(Arg) <=> AMP + Diphosphate + L-Arginyl-tRNA(Arg) (R03646, EC 6.1.1.19). Catalysed by arginyl-tRNA synthetase: AQPE_0942.
  L-Asparagine => L-Asparaginyl-tRNA(Asn). ATP + L-Asparagine + tRNA(Asn) <=> AMP + Diphosphate + L-Asparaginyl-tRNA(Asn) (R03648, EC 6.1.1.22). Catalysed by asparaginyl-tRNA synthetase: AQPE_1996.
  L-Cysteine => L-Cysteinyl-tRNA(Cys). ATP + L-Cysteine + tRNA(Cys) <=> AMP + Diphosphate + L-Cysteinyl-tRNA(Cys) (R03650, EC 6.1.1.16). Catalysed by cysteinyl-tRNA synthetase: AQPE_2029.
  L-Glutamine => Glutaminyl-tRNA. ATP + L-Glutamine + tRNA(Gln) <=> AMP + Diphosphate + Glutaminyl-tRNA (R03652, EC 6.1.1.18). Catalysed by glutaminyl-tRNA synthetase: AQPE_1643.
  Glycine => Glycyl-tRNA(Gly). ATP + Glycine + tRNA(Gly) <=> AMP + Diphosphate + Glycyl-tRNA(Gly) (R03654, EC 6.1.1.14). Catalysed by glycyl-tRNA synthetase: AQPE_2225.
  L-Histidine => L-Histidyl-tRNA(His). ATP + L-Histidine + tRNA(His) <=> AMP + Diphosphate + L-Histidyl-tRNA(His) (R03655, EC 6.1.1.21). Catalysed by histidyl-tRNA synthetase: AQPE_1145.
  L-Isoleucine => L-Isoleucyl-tRNA(Ile). ATP + L-Isoleucine + tRNA(Ile) <=> AMP + Diphosphate + L-Isoleucyl-tRNA(Ile) (R03656, EC 6.1.1.5). Catalysed by isoleucyl-tRNA synthetase: AQPE_2178.
  L-Leucine => L-Leucyl-tRNA. ATP + L-Leucine + tRNA(Leu) <=> AMP + Diphosphate + L-Leucyl-tRNA (R03657, EC 6.1.1.4). Catalysed by leucyl-tRNA synthetase: AQPE_1480.
  L-Lysine => L-Lysyl-tRNA. ATP + L-Lysine + tRNA(Lys) <=> AMP + Diphosphate + L-Lysyl-tRNA (R03658, EC 6.1.1.6). Catalysed by lysyl-tRNA synthetase, class II: AQPE_3507.
  L-Methionine => L-Methionyl-tRNA. ATP + L-Methionine + tRNA(Met) <=> AMP + Diphosphate + L-Methionyl-tRNA (R03659, EC 6.1.1.10). Catalysed by methionyl-tRNA synthetase: AQPE_2641.
  L-Methionyl-tRNA + 10-Formyltetrahydrofolate <=> Tetrahydrofolate + N-Formylmethionyl-tRNA (R03940, EC 2.1.2.9). Catalysed by methionyl-tRNA formyltransferase: AQPE_3320.
  L-Phenylalanine => L-Phenylalanyl-tRNA(Phe). ATP + L-Phenylalanine + tRNA(Phe) <=> AMP + Diphosphate + L-Phenylalanyl-tRNA(Phe) (R03660, EC 6.1.1.20). Catalysed by phenylalanyl-tRNA synthetase alpha chain: AQPE_2252; phenylalanyl-tRNA synthetase beta chain: AQPE_3651.
  L-Proline => L-Prolyl-tRNA(Pro). ATP + L-Proline + tRNA(Pro) <=> AMP + Diphosphate + L-Prolyl-tRNA(Pro) (R03661, EC 6.1.1.15). Catalysed by prolyl-tRNA synthetase: AQPE_3910.
  L-Serine => L-Seryl-tRNA(Ser). ATP + L-Serine + tRNA(Ser) <=> AMP + Diphosphate + L-Seryl-tRNA(Ser) (R03662, EC 6.1.1.11). Catalysed by seryl-tRNA synthetase: AQPE_3161.
  L-Threonine => L-Threonyl-tRNA(Thr). ATP + L-Threonine + tRNA(Thr) <=> AMP + Diphosphate + L-Threonyl-tRNA(Thr) (R03663, EC 6.1.1.3). Catalysed by threonyl-tRNA synthetase: AQPE_0627.
  L-Tryptophan => L-Tryptophanyl-tRNA(Trp). ATP + L-Tryptophan + tRNA(Trp) <=> AMP + Diphosphate + L-Tryptophanyl-tRNA(Trp) (R03664, EC 6.1.1.2). Catalysed by tryptophanyl-tRNA synthetase: AQPE_2446.
  L-Valine => L-Valyl-tRNA(Val). ATP + L-Valine + tRNA(Val) <=> AMP + Diphosphate + L-Valyl-tRNA(Val) (R03665, EC 6.1.1.9). Catalysed by valyl-tRNA synthetase: AQPE_3121.
  L-Aspartate => L-Aspartyl-tRNA(Asp). tRNA(Asp) + L-Aspartate + ATP <=> L-Aspartyl-tRNA(Asp) + Diphosphate + AMP (R05577, EC 6.1.1.12). Catalysed by aspartyl-tRNA synthetase: AQPE_2967.
  L-Glutamate => L-Glutamyl-tRNA(Glu). tRNA(Glu) + L-Glutamate + ATP <=> L-Glutamyl-tRNA(Glu) + Diphosphate + AMP (R05578, EC 6.1.1.17). Catalysed by glutamyl-tRNA synthetase: AQPE_1402.
  L-Serine => L-Seryl-tRNA(Sec). ATP + L-Serine + tRNA(Sec) <=> AMP + Diphosphate + L-Seryl-tRNA(Sec) (R08218, EC 6.1.1.11). Catalysed by seryl-tRNA synthetase: AQPE_3161.

[Other genes on the map]
  AQPE_1998: tRNA Asn [K14220]
  AQPE_1637: tRNA Cys [K14222]
  AQPE_3826: tRNA His [K14226]
  AQPE_2940: tRNA Phe [K14231]
  AQPE_4717: tRNA Trp [K14235]
  AQPE_3463: tRNA-Tyr [K14236]
